Phosphatidylcholine biosynthesis in Onychostoma macrolepis

Class: Phospholipid metabolism. Proteins placed by automatic annotation (unreviewed entries).

Sub-pathway: phosphatidylcholine from phosphocholine
Step 1 of 2: choline-phosphate cytidylyltransferase (EC 2.7.7.15). Genes: G5714_023394 (A0A7J6BM83), G5714_020404 (A0A7J6BU75), G5714_018142 (A0A7J6C379), G5714_001430 (A0A7J6DC38)
  phosphocholine + CTP + H(+) = CDP-choline + diphosphate [RHEA:18997]

Not placed at a step:
Member: phosphatidylethanolamine N-methyltransferase (EC 2.1.1.17); phosphatidyl-N-methylethanolamine N-methyltransferase (EC 2.1.1.71). Genes: PEMT (G5714_012954, A0A7J6CIL0)
  a 1,2-diacyl-sn-glycero-3-phosphoethanolamine + S-adenosyl-L-methionine = a 1,2-diacyl-sn-glycero-3-phospho-N-methylethanolamine + S-adenosyl-L-homocysteine + H(+) [RHEA:11164]
  a 1,2-diacyl-sn-glycero-3-phospho-N,N-dimethylethanolamine + S-adenosyl-L-methionine = a 1,2-diacyl-sn-glycero-3-phosphocholine + S-adenosyl-L-homocysteine + H(+) [RHEA:32739]
  a 1,2-diacyl-sn-glycero-3-phospho-N-methylethanolamine + S-adenosyl-L-methionine = a 1,2-diacyl-sn-glycero-3-phospho-N,N-dimethylethanolamine + S-adenosyl-L-homocysteine + H(+) [RHEA:32735]
  1-hexadecanoyl-2-(4Z,7Z,10Z,13Z,16Z,19Z-docosahexaenoyl)-sn-glycero-3-phosphoethanolamine + S-adenosyl-L-methionine = 1-hexadecanoyl-2-(4Z,7Z,10Z,13Z,16Z,19Z-docosahexaenoyl)-sn-glycero-3-phospho-N-methylethanolamine + S-adenosyl-L-homocysteine + H(+) [RHEA:70763]
  1,2-di-(9Z-octadecenoyl)-sn-glycero-3-phospho-N-methylethanolamine + S-adenosyl-L-methionine = 1,2-di-(9Z-octadecenoyl)-sn-glycero-3-phospho-N,N-dimethylethanolamine + S-adenosyl-L-homocysteine + H(+) [RHEA:46112]
  1-hexadecanoyl-2-(4Z,7Z,10Z,13Z,16Z,19Z-docosahexaenoyl)-sn-glycero-3-phospho-N,N-dimethylethanolamine + S-adenosyl-L-methionine = 1-hexadecanoyl-2-(4Z,7Z,10Z,13Z,16Z,19Z-docosahexaenoyl)-sn-glycero-3-phosphocholine + S-adenosyl-L-homocysteine + H(+) [RHEA:70771]
  1,2-di-(9Z,12Z-octadecadienoyl)-sn-glycero-3-phospho-N-methylethanolamine + S-adenosyl-L-methionine = 1,2-di-(9Z,12Z-octadecadienoyl)-sn-glycero-3-phospho-N,N-dimethylethanolamine + S-adenosyl-L-homocysteine + H(+) [RHEA:70743]
  1,2-di-(9Z,12Z,15Z-octadecatrienoyl)-sn-glycero-3-phospho-N,N-dimethylethanolamine + S-adenosyl-L-methionine = 1,2-di-(9Z,12Z,15Z-octadecatrienoyl)-sn-glycero-3-phosphocholine + S-adenosyl-L-homocysteine + H(+) [RHEA:70759]
  1,2-di-(9Z-octadecenoyl)-sn-glycero-3-phosphoethanolamine + S-adenosyl-L-methionine = 1,2-di-(9Z-octadecenoyl)-sn-glycero-3-phospho-N-methylethanolamine + S-adenosyl-L-homocysteine + H(+) [RHEA:70619]
  1,2-di-(9Z,12Z-octadecadienoyl)-sn-glycero-3-phosphoethanolamine + S-adenosyl-L-methionine = 1,2-di-(9Z,12Z-octadecadienoyl)-sn-glycero-3-phospho-N-methylethanolamine + S-adenosyl-L-homocysteine + H(+) [RHEA:70739]
  1,2-di-(9Z-octadecenoyl)-sn-glycero-3-phospho-N,N-dimethylethanolamine + S-adenosyl-L-methionine = 1,2-di-(9Z-octadecenoyl)-sn-glycero-3-phosphocholine + S-adenosyl-L-homocysteine + H(+) [RHEA:70623]
  1,2-di-(9Z,12Z,15Z-octadecatrienoyl)-sn-glycero-3-phospho-N-methylethanolamine + S-adenosyl-L-methionine = 1,2-di-(9Z,12Z,15Z-octadecatrienoyl)-sn-glycero-3-phospho-N,N-dimethylethanolamine + S-adenosyl-L-homocysteine + H(+) [RHEA:70755]
  1-hexadecanoyl-2-(4Z,7Z,10Z,13Z,16Z,19Z-docosahexaenoyl)-sn-glycero-3-phospho-N-methylethanolamine + S-adenosyl-L-methionine = 1-hexadecanoyl-2-(4Z,7Z,10Z,13Z,16Z,19Z-docosahexaenoyl)-sn-glycero-3-phospho-N,N-dimethylethanolamine + S-adenosyl-L-homocysteine + H(+) [RHEA:70767]
  1,2-di-(9Z,12Z-octadecadienoyl)-sn-glycero-3-phospho-N,N-dimethylethanolamine + S-adenosyl-L-methionine = 1,2-di-(9Z,12Z-octadecadienoyl)-sn-glycero-3-phosphocholine + S-adenosyl-L-homocysteine + H(+) [RHEA:70747]
  1,2-di-(9Z,12Z,15Z-octadecatrienoyl)-sn-glycero-3-phosphoethanolamine + S-adenosyl-L-methionine = 1,2-di-(9Z,12Z,15Z-octadecatrienoyl)-sn-glycero-3-phospho-N-methylethanolamine + S-adenosyl-L-homocysteine + H(+) [RHEA:70751]
